Organism: Solanum tuberosum
Source: PotatoCyc table of 20230103 (computationally predicted pathway/genome database)

Reaction steps:
1. a triacyl-sn-glycerol + H2O => a 1,2-diacyl-sn-glycerol + a fatty acid + H+ (EC 3.1.1.34, 3.1.1.3)
   enzyme: TGL1, encoded by Soltu.DM.01G002050, Soltu.DM.01G003420, Soltu.DM.01G006920, Soltu.DM.01G013090, Soltu.DM.01G019400, Soltu.DM.01G033550, Soltu.DM.01G043260, Soltu.DM.01G049510, Soltu.DM.01G049520, Soltu.DM.01G051540, Soltu.DM.02G010770, Soltu.DM.02G014690, Soltu.DM.02G014700, Soltu.DM.02G014730, Soltu.DM.02G014760, Soltu.DM.02G014780, Soltu.DM.02G014790, Soltu.DM.02G016630, Soltu.DM.02G016640, Soltu.DM.02G023160, Soltu.DM.02G025300, Soltu.DM.02G028770, Soltu.DM.02G028780, Soltu.DM.02G028790, Soltu.DM.02G029590, Soltu.DM.02G034110, Soltu.DM.03G000070, Soltu.DM.03G001010, Soltu.DM.03G001020, Soltu.DM.03G009960, Soltu.DM.03G017910, Soltu.DM.03G022560, Soltu.DM.03G030090, Soltu.DM.03G034200, Soltu.DM.03G035900, Soltu.DM.03G035910, Soltu.DM.03G037190, Soltu.DM.03G037540, Soltu.DM.04G010340, Soltu.DM.04G019810, Soltu.DM.04G019850, Soltu.DM.04G029770, Soltu.DM.04G033550, Soltu.DM.04G036900, Soltu.DM.04G036910, Soltu.DM.04G036920, Soltu.DM.05G009540, Soltu.DM.05G018170, Soltu.DM.05G021000, Soltu.DM.05G023920, Soltu.DM.06G011860, Soltu.DM.06G018170, Soltu.DM.06G019920, Soltu.DM.06G020800, Soltu.DM.06G023590, Soltu.DM.06G029760, Soltu.DM.06G034020, Soltu.DM.07G016590, Soltu.DM.07G016620, Soltu.DM.07G026390, Soltu.DM.07G026400, Soltu.DM.08G000980, Soltu.DM.08G005100, Soltu.DM.08G007500, Soltu.DM.08G007510, Soltu.DM.08G008540, Soltu.DM.08G008590, Soltu.DM.08G024050, Soltu.DM.08G029340, Soltu.DM.09G013550, Soltu.DM.09G016720, Soltu.DM.09G020560, Soltu.DM.09G020630, Soltu.DM.09G027860, Soltu.DM.09G031670, Soltu.DM.09G031680, Soltu.DM.10G004720, Soltu.DM.10G012860, Soltu.DM.10G021810, Soltu.DM.10G025900, Soltu.DM.10G027610, Soltu.DM.10G028000, Soltu.DM.11G002460, Soltu.DM.11G002470, Soltu.DM.11G003640, Soltu.DM.11G007720, Soltu.DM.11G010330, Soltu.DM.11G013360, Soltu.DM.11G013400, Soltu.DM.11G013410, Soltu.DM.11G013590, Soltu.DM.11G013610, Soltu.DM.11G016330, Soltu.DM.11G019630, Soltu.DM.11G021120, Soltu.DM.11G025030, Soltu.DM.12G002270, Soltu.DM.12G005140, Soltu.DM.12G005750, Soltu.DM.12G008680, Soltu.DM.12G014520, Soltu.DM.12G027940, Soltu.DM.12G028500
   enzyme: lipoprotein lipase, encoded by Soltu.DM.06G034310, Soltu.DM.03G037040, Soltu.DM.01G020350
2. a 1,2-diacyl-sn-glycerol + H2O => a 2-acylglycerol + a fatty acid + H+ (EC 3.1.1.116, 3.1.1.79, 3.1.1.34)
   enzyme: sn-1-specific diacylglycerol lipase, encoded by Soltu.DM.06G034310, Soltu.DM.03G037040, Soltu.DM.01G020350
3. a 2-acylglycerol + H2O => glycerol + a fatty acid + H+ (EC 3.1.1.23, 3.1.1.79)
   enzyme: 2-monoacylglycerol acylhydrolase, encoded by Soltu.DM.01G037560, Soltu.DM.03G019430

Genes (108): Soltu.DM.01G002050, Soltu.DM.01G003420, Soltu.DM.01G006920, Soltu.DM.01G013090, Soltu.DM.01G019400, Soltu.DM.01G033550, Soltu.DM.01G043260, Soltu.DM.01G049510, Soltu.DM.01G049520, Soltu.DM.01G051540, Soltu.DM.02G010770, Soltu.DM.02G014690, Soltu.DM.02G014700, Soltu.DM.02G014730, Soltu.DM.02G014760, Soltu.DM.02G014780, Soltu.DM.02G014790, Soltu.DM.02G016630, Soltu.DM.02G016640, Soltu.DM.02G023160, Soltu.DM.02G025300, Soltu.DM.02G028770, Soltu.DM.02G028780, Soltu.DM.02G028790, Soltu.DM.02G029590, Soltu.DM.02G034110, Soltu.DM.03G000070, Soltu.DM.03G001010, Soltu.DM.03G001020, Soltu.DM.03G009960, Soltu.DM.03G017910, Soltu.DM.03G022560, Soltu.DM.03G030090, Soltu.DM.03G034200, Soltu.DM.03G035900, Soltu.DM.03G035910, Soltu.DM.03G037190, Soltu.DM.03G037540, Soltu.DM.04G010340, Soltu.DM.04G019810, Soltu.DM.04G019850, Soltu.DM.04G029770, Soltu.DM.04G033550, Soltu.DM.04G036900, Soltu.DM.04G036910, Soltu.DM.04G036920, Soltu.DM.05G009540, Soltu.DM.05G018170, Soltu.DM.05G021000, Soltu.DM.05G023920, Soltu.DM.06G011860, Soltu.DM.06G018170, Soltu.DM.06G019920, Soltu.DM.06G020800, Soltu.DM.06G023590, Soltu.DM.06G029760, Soltu.DM.06G034020, Soltu.DM.07G016590, Soltu.DM.07G016620, Soltu.DM.07G026390, Soltu.DM.07G026400, Soltu.DM.08G000980, Soltu.DM.08G005100, Soltu.DM.08G007500, Soltu.DM.08G007510, Soltu.DM.08G008540, Soltu.DM.08G008590, Soltu.DM.08G024050, Soltu.DM.08G029340, Soltu.DM.09G013550, Soltu.DM.09G016720, Soltu.DM.09G020560, Soltu.DM.09G020630, Soltu.DM.09G027860, Soltu.DM.09G031670, Soltu.DM.09G031680, Soltu.DM.10G004720, Soltu.DM.10G012860, Soltu.DM.10G021810, Soltu.DM.10G025900, Soltu.DM.10G027610, Soltu.DM.10G028000, Soltu.DM.11G002460, Soltu.DM.11G002470, Soltu.DM.11G003640, Soltu.DM.11G007720, Soltu.DM.11G010330, Soltu.DM.11G013360, Soltu.DM.11G013400, Soltu.DM.11G013410, Soltu.DM.11G013590, Soltu.DM.11G013610, Soltu.DM.11G016330, Soltu.DM.11G019630, Soltu.DM.11G021120, Soltu.DM.11G025030, Soltu.DM.12G002270, Soltu.DM.12G005140, Soltu.DM.12G005750, Soltu.DM.12G008680, Soltu.DM.12G014520, Soltu.DM.12G027940, Soltu.DM.12G028500, Soltu.DM.06G034310, Soltu.DM.03G037040, Soltu.DM.01G020350, Soltu.DM.01G037560, Soltu.DM.03G019430

Pathway name: triacylglycerol degradation

Identifier: LIPAS-PWY
Synonyms: triacylglyceride degradation; triacylglycerol hydrolysis; lipolysis
Pathway class: Fatty Acid and Lipid Degradation
Linked pathways: a 1-monoglyceride -> monoacylglycerol metabolism; a triglyceride -> diacylglycerol and triacylglycerol biosynthesis
Evidence in the reference record: computational

Summary (from the reference record of this pathway):
Triacylglycerol (TAG) degradation is critical to many plants for which lipids rather than carbohydrates are the major seed storage reserves. The breakdown of the seed storage lipid provides carbon skeletons and energy that can drive postgerminative plant growth before the plant root system and photosynthetic capacity are fully established. TAG degradation occurs in the seed oil body where TAG is deposited and stored. The liberated free fatty acids are transported to glyoxysomes where they are converted to acetyl-CoAs via the beta oxidation pathway (fatty acid β-oxidation II (peroxisome)). The acetyl-CoAs are eventually converted to carbohydrates via glyoxylate cycle (superpathway of glyoxylate cycle and fatty acid degradation). It is generally thought that the hydrolytic attack of TAG primarily occurs at the sn-1 or sn-3 positions but not the sn-2 position. Sn-2 monoacylglycerols are naturally racemized to sn-1 monoacylglycerols to be completely hydrolyzed by monoacylglycerol lipases (pg255 in). Despite the importance of the pathway for plants, there is still not much known about the plant enzymes and genes of the pathway, especially di- and mono-acylglycerol lipases. To date, only an Arabidopsis triacylglycerol lipase has been biochemically and genetically proven to play a role in the breakdown of seed storage TAG during seed germination.
